Lipid IV(A) biosynthesis in Dyella choica

Class: Glycolipid biosynthesis. Proteins placed by automatic annotation (unreviewed entries).

Sub-pathway: lipid IV(A) from (3R)-3-hydroxytetradecanoyl-[acyl-carrier-protein] and UDP-N-acetyl-alpha-D-glucosamine
Step 1 of 6: acyl-[acyl-carrier-protein]--UDP-N-acetylglucosamine O-acyltransferase (EC 2.3.1.129). Genes: lpxA (EKH80_02485, A0A432MCU4)
  a (3R)-hydroxyacyl-[ACP] + UDP-N-acetyl-alpha-D-glucosamine = a UDP-3-O-[(3R)-3-hydroxyacyl]-N-acetyl-alpha-D-glucosamine + holo-[ACP] [RHEA:67812]
Step 2 of 6: UDP-3-O-acyl-N-acetylglucosamine deacetylase (EC 3.5.1.108). Genes: lpxC (EKH80_08025, A0A3S0PJ62)
  a UDP-3-O-[(3R)-3-hydroxyacyl]-N-acetyl-alpha-D-glucosamine + H2O = a UDP-3-O-[(3R)-3-hydroxyacyl]-alpha-D-glucosamine + acetate [RHEA:67816]
Step 4 of 6: UDP-2,3-diacylglucosamine diphosphatase (EC 3.6.1.54). Genes: lpxH (EKH80_01440, A0A3S0WYR2)
  UDP-2-N,3-O-bis[(3R)-3-hydroxytetradecanoyl]-alpha-D-glucosamine + H2O = 2-N,3-O-bis[(3R)-3-hydroxytetradecanoyl]-alpha-D-glucosaminyl 1-phosphate + UMP + 2 H(+) [RHEA:25213]
Step 6 of 6: tetraacyldisaccharide 4'-kinase (EC 2.7.1.130). Genes: lpxK (EKH80_00905, A0A432MAM5)
  a lipid A disaccharide + ATP = a lipid IVA + ADP + H(+) [RHEA:67840]
